Phosphatidylglycerol biosynthesis in Salicibibacter kimchii

Class: Phospholipid metabolism. Proteins placed by automatic annotation (unreviewed entries).

Sub-pathway: phosphatidylglycerol from CDP-diacylglycerol
Step 1 of 2: CDP-diacylglycerol--glycerol-3-phosphate 1-phosphatidyltransferase (EC 2.7.8.5). Genes: pgsA (DT065_02940, A0A345BVU1)
  a CDP-1,2-diacyl-sn-glycerol + sn-glycerol 3-phosphate = a 1,2-diacyl-sn-glycero-3-phospho-(1'-sn-glycero-3'-phosphate) + CMP + H(+) [RHEA:12593]
